UDP-alpha-D-glucuronate biosynthesis in Letharia columbiana

Class: Nucleotide-sugar biosynthesis. Proteins placed by automatic annotation (unreviewed entries).

Sub-pathway: UDP-alpha-D-glucuronate from UDP-alpha-D-glucose
Step 1 of 1: UDP-glucose 6-dehydrogenase (EC 1.1.1.22). Genes: HO173_011148 (A0A8H6L053)
  UDP-alpha-D-glucose + 2 NAD(+) + H2O = UDP-alpha-D-glucuronate + 2 NADH + 3 H(+) [RHEA:23596]
